# leukotriene C4 synthase deficiency pathway

Organism: Rattus rattus
Source: Rat Genome Database Pathway Ontology annotations
Evidence codes: ISO sequence orthology

An autosomal recessive condition resulting from alteration in leukotriene C4 synthesis due to defects in the LTC4 synthase gene.

Genes annotated directly: ISO from SMPDB (18):
LOC116890905, Ptgis, Ptgs1, Lta4h, Tbxas1, Alox5, Ltc4s, Alox12, Alox12b, Prxl2b, Ephx2, Ptgds, Ptges, Alox15b, Gpx1, Ptgs2, Ggt1, LOC116896241

Identifier: PW:0002491
Synonyms: LTC4 synthase deficiency pathway
Parent terms: is a inborn error of metabolism pathway
